UDP-alpha-D-xylose biosynthesis in Harpegnathos saltator

Class: Nucleotide-sugar biosynthesis. Proteins placed by automatic annotation (unreviewed entries).

Sub-pathway: UDP-alpha-D-xylose from UDP-alpha-D-glucuronate
Step 1 of 1: UDP-glucuronate decarboxylase (EC 4.1.1.35). Genes: EAI_01396 (E2BR94)
  UDP-alpha-D-glucuronate + H(+) = UDP-alpha-D-xylose + CO2 [RHEA:23916]
